Organism: Quercus lobata
Source: MapMan bin assignment (PLAZA 5.0)

Genes assigned to this bin (1):
- QL02p100166

MapMan bin: Protein biosynthesis > ribosome biogenesis > large ribosomal subunit (LSU) > LSU processome > pre-60S ribosomal subunit nuclear assembly > PES-BOP1-WDR12 (PeBoW) complex > component BOP1
Identifier: 17.1.2.2.1.10.2
Parent bin: Protein biosynthesis > ribosome biogenesis > large ribosomal subunit (LSU) > LSU processome > pre-60S ribosomal subunit nuclear assembly > PES-BOP1-WDR12 (PeBoW) complex
